Vitamins and Cofactor Biosynthesis in Paraburkholderia caballeronis TNe 841
Subsystem of EMBL GEMs Paraburkholderia caballeronis TNe 841, a genome-scale metabolic model of Paraburkholderia caballeronis TNe 841. It holds 3 reactions and 3 genes.
The model file names no subsystems; reactions are grouped by the subsystem or pathway that their identifiers have in BiGG, VMH, KEGG or MetaCyc, so a group may be only a fragment of its pathway.

1. Acyl Carrier Protein Synthase (ACPS), EC 3.6.1.-
   CoA + H2O -> 2 H+ + Pantetheine 4'-phosphate + Adenosine 3',5'-bisphosphate  (cytosol)
   Genes: WP_090543104.1

2. 2C-methyl-D-erythritol 2,4 cyclodiphosphate dehydratase (MECDPDH4)
   2-C-methyl-D-erythritol 2,4-cyclodiphosphate + H+ + Ferredoxin (reduced form 4:2) -> 1-hydroxy-2-methyl-2-(E)-butenyl 4-diphosphate + H2O + Ferredoxin (oxidized form 4:2)  (cytosol)
   Genes: WP_090543732.1

3. Phosphopantothenate-cysteine ligase (PPNCL), EC 6.3.2.5
   D-4'-Phosphopantothenate + CTP + L-Cysteine -> N-((R)-4-Phosphopantothenoyl)-L-cysteine + CDP + H+ + Phosphate  (cytosol)
   Genes: WP_090542751.1

Genes: WP_090543104.1, WP_090543732.1, WP_090542751.1